Organism: Brevibacterium ravenspurgense. Proteins placed by automatic annotation (unreviewed entries).

Sub-pathway: UMP from uracil
Step 1 of 1: uracil phosphoribosyltransferase (EC 2.4.2.9). Genes: upp (Bravens_01702, A0A150H7N2)
  UMP + diphosphate = 5-phospho-alpha-D-ribose 1-diphosphate + uracil [RHEA:13017]

Sub-pathway: UMP from uridine
Step 1 of 1: uridine/cytidine kinase (EC 2.7.1.48). Genes: udk (Bravens_01966, A0A150H608)
  uridine + ATP = UMP + ADP + H(+) [RHEA:16825]
  cytidine + ATP = CMP + ADP + H(+) [RHEA:24674]

Pathway: UMP biosynthesis via salvage pathway (pyrimidine metabolism) in Brevibacterium ravenspurgense.
